Biotin biosynthesis in Schleiferilactobacillus harbinensis NSMJ42

Genome GCF_008694105.1 (Bacilli); 2 of 8 orthologous groups present.

- UbiE, Ubiquinone/menaquinone biosynthesis C-methylase UbiE/MenG (COG2226): FMM01_RS01870 (WP_063516835.1, 257 aa), FMM01_RS02030 (WP_223849989.1, 165 aa), FMM01_RS05800 (WP_150391892.1, 252 aa), FMM01_RS14670 (WP_146995555.1, 255 aa)
- BirA2, Biotin-protein ligase (COG0340; EC 6.3.4.15): FMM01_RS10700 (WP_063516900.1, 258 aa)
Not found in this genome: CypX (COG2124), BioW (COG1424), BioF (COG0156), BioA (COG0161), BioD (COG0132), BioB (COG0502)
